# Integrated stress response (ISR) signaling pathway - Herpetosiphon aurantiacus
KEGG pathway hau04156
Organism: Herpetosiphon aurantiacus (Prokaryotes > Bacteria > Chloroflexota > Herpetosiphon)
The steps and any description are KEGG's general ones. This genome's genes are matched to them by orthology.
Class: Cellular Processes > Cell growth and death

Genes:
Haur_0322: heat shock protein Hsp90 [K04079]
Haur_4376: Molecular chaperone HSP90 family-like [K04079]
Haur_4377: ATP-binding region ATPase domain protein [K04079]
Haur_R0033: tRNA-Met [K14230]
Haur_R0041: tRNA-Met [K14230]
Haur_R0042: tRNA-Met [K14230]
Haur_0313: chaperone protein DnaK [K04043]
Haur_0440: chaperone protein DnaK [K04043]
Haur_3679: chaperonin GroEL [K04077; EC 5.6.1.7]
